MapMan bin: RNA biosynthesis > RNA polymerase II-dependent transcription > transcription co-activation > MEDIATOR complex > regulatory kinase module
Species: Acer truncatum
Database: MapMan bin assignment (PLAZA 5.0)
Identifier: 15.3.4.4.4
Parent bin: RNA biosynthesis > RNA polymerase II-dependent transcription > transcription co-activation > MEDIATOR complex
Child terms with annotated genes: RNA biosynthesis > RNA polymerase II-dependent transcription > transcription co-activation > MEDIATOR complex > regulatory kinase module > component MED12 (1); RNA biosynthesis > RNA polymerase II-dependent transcription > transcription co-activation > MEDIATOR complex > regulatory kinase module > component MED13 (1); RNA biosynthesis > RNA polymerase II-dependent transcription > transcription co-activation > MEDIATOR complex > regulatory kinase module > component CDK8 (1); RNA biosynthesis > RNA polymerase II-dependent transcription > transcription co-activation > MEDIATOR complex > regulatory kinase module > component CycC (1)

RNA biosynthesis > RNA polymerase II-dependent transcription > transcription co-activation > MEDIATOR complex > regulatory kinase module > component MED12 (1):
- Atru.chr5.497

RNA biosynthesis > RNA polymerase II-dependent transcription > transcription co-activation > MEDIATOR complex > regulatory kinase module > component MED13 (1):
- Atru.chr3.2095

RNA biosynthesis > RNA polymerase II-dependent transcription > transcription co-activation > MEDIATOR complex > regulatory kinase module > component CDK8 (1):
Atru.chr9.1943

RNA biosynthesis > RNA polymerase II-dependent transcription > transcription co-activation > MEDIATOR complex > regulatory kinase module > component CycC (1):
- Atru.chr6.1442
